RNA biosynthesis > DNA-dependent RNA polymerase (Pol) complexes > Pol I catalytic components
Daucus carota, MapMan bin assignment (PLAZA 5.0)

Identifier: 15.1.1
Parent bin: RNA biosynthesis > DNA-dependent RNA polymerase (Pol) complexes
Child terms with annotated genes: RNA biosynthesis > DNA-dependent RNA polymerase (Pol) complexes > Pol I catalytic components > subunit 1 (1); RNA biosynthesis > DNA-dependent RNA polymerase (Pol) complexes > Pol I catalytic components > subunit 2 (1)

RNA biosynthesis > DNA-dependent RNA polymerase (Pol) complexes > Pol I catalytic components > subunit 1 (1):
- DCAR_020471

RNA biosynthesis > DNA-dependent RNA polymerase (Pol) complexes > Pol I catalytic components > subunit 2 (1):
DCAR_019382
